# Rickettsia slovaca 13-B

Carbohydrate-active enzymes of this genome, by CAZy family (locus or protein name [GenBank protein]).
Taxonomy ID: 941638
Lineage: cellular organisms; Bacteria; Pseudomonadati; Pseudomonadota; Alphaproteobacteria; Rickettsiales; Rickettsiaceae; Rickettsieae; Rickettsia; spotted fever group; Rickettsia slovaca
Glycoside Hydrolases (GH) in 3 proteins; GlycosylTransferases (GT) in 12 proteins; Carbohydrate Esterases (CE) in 1 proteins

GH3 (1): Rsl_1241 [AEV92586.1]
GH23 (1): Rsl_640 (Mlte1) [AEV92176.1]
GHnc (1): Rsl_895 (Mlte2) [AEV92357.1]
GT2 (2): Rsl_727 (LgtD) [AEV92238.1]; Rsl_343 (LgtF) [AEV91943.1]
GT2+GT2 (1): Rsl_541 [AEV92095.1]
GT4 (2): Rsl_668 [AEV92193.1]; Rsl_545 [AEV92099.1]
GT19 (1): Rsl_515 (fragment) [AEV92075.1]
GT28 (1): Rsl_654 (MurG) [AEV92189.1]
GT30 (1): Rsl_146 (KdtA) [AEV91794.1]
GT51 (2): Rsl_1421 (MrcA) [AEV92714.1]; Rsl_294 (PbpC) [AEV91909.1]
GT119 (2): Rsl_445 (RodA) [AEV92018.1]; Rsl_653 (FtsW) [AEV92188.1]
CE11 (1): Rsl_401 (LpxC) [AEV91990.1]